B cell receptor signaling pathway - Myotis lucifugus (little brown bat)
KEGG pathway mlf04662
Organism: Myotis lucifugus (little brown bat) (Eukaryotes > Animals > Mammals > Chiroptera)
Genes are placed on KEGG's reference pathway by orthology. The organism may not use every step.
Class: Organismal Systems > Immune system

B cells are an important component of adaptive immunity. They produce and secrete millions of different antibody molecules, each of which recognizes a different (foreign) antigen. The B cell receptor (BCR) is an integral membrane protein complex that is composed of two immunoglobulin (Ig) heavy chains, two Ig light chains and two heterodimers of Ig-alpha and Ig-beta. After BCR ligation by antigen, three main protein tyrosine kinases (PTKs) -the SRC-family kinase LYN, SYK and the TEC-family kinase BTK- are activated. Phosphatidylinositol 3-kinase (PI3K) and phospholipase C-gamma 2 (PLC-gamma 2) are important downstream effectors of BCR signalling. This signalling ultimately results in the expression of immediate early genes that further activate the expression of other genes involved in B cell proliferation, differentiation and Ig production as well as other processes.

[Interactions and regulation (reference wiring, genes placed by orthology)]
  Key: -> activation, -| inhibition, => induced expression, =| repressed expression, --- binding, -+- dissociation, ..> indirect effect, -/- lost interaction, ... state change.
  LYN phosphorylates CD79A, CD79B, BTK, SYK and CD19
  LYN -> DAPP1 (phosphorylation)
  LYN -> BANK1
  SYK phosphorylates BLNK and PLCG2
  SYK -> PIK3AP1 (phosphorylation)
  BLNK --- BTK; GRB2
  BTK phosphorylates PLCG2
  PLCG2 --- BLNK
  PLCG2 is linked to RASGRP3 and PRKCB via Diacylglycerol
  PLCG2 -> D-myo-Inositol 1,4,5-trisphosphate
  RASGRP3 -> KRAS/NRAS
  KRAS/NRAS ..> FOS/JUN
  KRAS/NRAS -> RAF1
  RAF1 -> MAP2K1/MAP2K2 (phosphorylation)
  MAP2K1/MAP2K2 -> MAPK1/MAPK3 (phosphorylation)
  MAPK1/MAPK3 -> FOS/JUN (phosphorylation)
  GRB2 --- SOS2/SOS1
  SOS2/SOS1 -> RASGRP3
  PIK3AP1 --- PIK3CD group (PIK3CD, PIK3CA, PIK3CB, PIK3R3, PIK3R1, PIK3R2, 102419324 [PIK3R1_2_3], 102441522 [PIK3R1_2_3])
  PIK3CD group is linked to AKT3/AKT2/102443279 [AKT] via Phosphatidylinositol-3,4,5-trisphosphate
  AKT3/AKT2/102443279 [AKT] -| GSK3B (phosphorylation)
  AKT3/AKT2/102443279 [AKT] phosphorylates the complex of IKBKB + IKBKG + CHUK
  DAPP1 -> RAC1/RAC2
  BANK1 --- PLCG2
  CD19 -> PIK3CD group; VAV1/VAV3
  PTPN6 --- 102417174 [LILR] group (102417174 [LILR], 102417484 [LILR], 102417570 [LILR], 102417890 [LILR], 102418638 [LILR], 102418838 [LILR], 102419469 [LILR], 102419580 [LILR], 102419801 [LILR], 102421255 [LILR], 102436028 [LILR], 102436955 [LILR], 102437567 [LILR], 102438489 [LILR], 102438792 [LILR], 102440354 [LILR], 102440810 [LILR], 102441151 [LILR], 102442211 [LILR], 102442528 [LILR], 102442641 [LILR], 102442760 [LILR], 102442840 [LILR], 102442869 [LILR], 102442951 [LILR], 102443166 [LILR], 102443279 [AKT], 106694413 [LILR], 106694852 [LILR], 106695123 [LILR], 106695382 [LILR], 111823007 [LILR], 111823988 [LILR], 111823989 [LILR], 111823991 [LILR], 111824060 [LILR], 111824061 [LILR], 111824062 [LILR], 111824063 [LILR], 111824267 [LILR], 111824268 [LILR], 111824690 [LILR]); CD22; CD72
  PTPN6 -| BTK; SYK (dephosphorylation)
  BLK --- BANK1
  BLK -> PLCG2 (phosphorylation)
  VAV1/VAV3 --- BLNK
  VAV1/VAV3 -> RAC1/RAC2
  Calcium cation -> PPP3CC group (PPP3CC, PPP3CA, PPP3CB, PPP3R1, PPP3R2)
  PPP3CC group dephosphorylates NFATC2/NFATC1/NFATC3
  INPP5D/INPPL1 -| Phosphatidylinositol-3,4,5-trisphosphate (dephosphorylation)
  the complex of MALT1 + BCL10 -> IKBKG (ubiquitination)
  IKBKB phosphorylates NFKBIB/NFKBIA/NFKBIE
  NFKBIB/NFKBIA/NFKBIE -+- NFKB1/RELA

[Genes]
  102417174: leukocyte immunoglobulin-like receptor subfamily A member 6 [K06512]
  IKBKB (102417312): inhibitor of nuclear factor kappa-B kinase subunit beta isoform X4 [K07209; EC 2.7.11.10]
  MAP2K1 (102417411): dual specificity mitogen-activated protein kinase kinase 1 isoform X2 [K04368; EC 2.7.12.2]
  FOS (102417433): proto-oncogene c-Fos [K04379]
  102417484: leukocyte immunoglobulin-like receptor subfamily A member 6 isoform X1 [K06512]
  102417570: LOW QUALITY PROTEIN: leukocyte immunoglobulin-like receptor subfamily A member 5 [K06512]
  MAPK1 (102417755): mitogen-activated protein kinase 1 [K04371; EC 2.7.11.24]
  VAV1 (102417802): proto-oncogene vav [K05730]
  102417890: leukocyte immunoglobulin-like receptor subfamily A member 6 [K06512]
  NFKBIB (102418059): NF-kappa-B inhibitor beta [K02581]
  102418638: leukocyte immunoglobulin-like receptor subfamily A member 6 isoform X2 [K06512]
  102418838: leukocyte immunoglobulin-like receptor subfamily A member 6 [K06512]
  RAC2 (102418852): ras-related C3 botulinum toxin substrate 2 [K07860]
  BCL10 (102419062): B-cell lymphoma/leukemia 10 [K07368]
  INPPL1 (102419220): phosphatidylinositol 3,4,5-trisphosphate 5-phosphatase 2 [K15909; EC 3.1.3.86]
  102419324: LOW QUALITY PROTEIN: phosphatidylinositol 3-kinase regulatory subunit beta-like [K02649]
  102419469: leukocyte immunoglobulin-like receptor subfamily B member 4 [K06512]
  102419580: leukocyte immunoglobulin-like receptor subfamily A member 5 isoform X3 [K06512]
  102419801: leukocyte immunoglobulin-like receptor subfamily A member 6 [K06512]
  PLCG2 (102420000): 1-phosphatidylinositol 4,5-bisphosphate phosphodiesterase gamma-2 isoform X2 [K05859; EC 3.1.4.11]
  NFKBIE (102420162): NF-kappa-B inhibitor epsilon [K05872]
  RASGRP3 (102420246): ras guanyl-releasing protein 3 [K12362]
  GRB2 (102421027): growth factor receptor-bound protein 2 isoform X1 [K04364]
  PPP3CC (102421207): serine/threonine-protein phosphatase 2B catalytic subunit gamma isoform isoform X1 [K04348; EC 3.1.3.16]
  102421255: leukocyte immunoglobulin-like receptor subfamily A member 6 [K06512]
  MAPK3 (102422236): mitogen-activated protein kinase 3 [K04371; EC 2.7.11.24]
  NFKBIA (102422347): NF-kappa-B inhibitor alpha [K04734]
  BTK (102422436): tyrosine-protein kinase BTK [K07370; EC 2.7.10.2]
  PIK3CD (102422649): LOW QUALITY PROTEIN: phosphatidylinositol 4,5-bisphosphate 3-kinase catalytic subunit delta isoform [K00922; EC 2.7.1.153]
  MAP2K2 (102423748): dual specificity mitogen-activated protein kinase kinase 2 [K04369; EC 2.7.12.2]
  BLK (102423825): tyrosine-protein kinase Blk [K08890; EC 2.7.10.2]
  RELA (102424236): transcription factor p65 [K04735]
  CHUK (102425603): inhibitor of nuclear factor kappa-B kinase subunit alpha isoform X1 [K04467; EC 2.7.11.10]
  PIK3AP1 (102426073): phosphoinositide 3-kinase adapter protein 1 [K12230]
  PIK3R3 (102426106): phosphatidylinositol 3-kinase regulatory subunit gamma [K02649]
  NFATC3 (102426111): nuclear factor of activated T-cells, cytoplasmic 3 isoform X1 [K17333]
  DAPP1 (102426531): dual adapter for phosphotyrosine and 3-phosphotyrosine and 3-phosphoinositide isoform X1 [K12229]
  PIK3R1 (102427890): phosphatidylinositol 3-kinase regulatory subunit alpha isoform X2 [K02649]
  PRKCB (102428240): protein kinase C beta type [K19662; EC 2.7.11.13]
  NFATC1 (102428507): nuclear factor of activated T-cells, cytoplasmic 1 [K04446]
  GSK3B (102428794): glycogen synthase kinase-3 beta isoform X13 [K03083; EC 2.7.11.26]
  PPP3R1 (102428803): calcineurin subunit B type 1 [K06268]
  SYK (102428843): tyrosine-protein kinase SYK isoform X2 [K05855; EC 2.7.10.2]
  PIK3R2 (102429230): phosphatidylinositol 3-kinase regulatory subunit beta [K02649]
  LYN (102429660): tyrosine-protein kinase Lyn isoform X1 [K05854; EC 2.7.10.2]
  PPP3R2 (102430192): calcineurin subunit B type 2 [K06268]
  NRAS (102430744): GTPase NRas [K07828]
  PTPN6 (102431735): LOW QUALITY PROTEIN: tyrosine-protein phosphatase non-receptor type 6 [K05697; EC 3.1.3.48]
  INPP5D (102431945): LOW QUALITY PROTEIN: phosphatidylinositol 3,4,5-trisphosphate 5-phosphatase 1 [K03084; EC 3.1.3.86]
  KRAS (102431999): GTPase KRas isoform X1 [K07827]
  CD72 (102432791): B-cell differentiation antigen CD72 [K06504]
  PIK3CA (102433534): phosphatidylinositol 4,5-bisphosphate 3-kinase catalytic subunit alpha isoform isoform X1 [K00922; EC 2.7.1.153]
  PPP3CA (102434410): serine/threonine-protein phosphatase 2B catalytic subunit alpha isoform isoform X1 [K04348; EC 3.1.3.16]
  RAF1 (102434453): RAF proto-oncogene serine/threonine-protein kinase isoform X1 [K04366; EC 2.7.11.1]
  CD22 (102435553): B-cell receptor CD22 [K06467]
  CR2 (102435658): complement receptor type 2 [K04012]
  RAC1 (102435667): ras-related C3 botulinum toxin substrate 1 isoform X1 [K04392]
  NFKB1 (102435748): nuclear factor NF-kappa-B p105 subunit isoform X1 [K02580]
  BLNK (102435832): B-cell linker protein isoform X1 [K07371]
  102436028: leukocyte immunoglobulin-like receptor subfamily A member 6 [K06512]
  IKBKG (102436137): NF-kappa-B essential modulator isoform X3 [K07210]
  102436955: leukocyte immunoglobulin-like receptor subfamily A member 6 [K06512]
  JUN (102437415): LOW QUALITY PROTEIN: transcription factor AP-1 [K04448]
  SOS2 (102437531): son of sevenless homolog 2 isoform X1 [K03099]
  102437567: leukocyte immunoglobulin-like receptor subfamily A member 6 [K06512]
  CD79B (102437714): B-cell antigen receptor complex-associated protein beta chain [K06507]
  102438489: leukocyte immunoglobulin-like receptor subfamily A member 6 [K06512]
  CD19 (102438786): B-lymphocyte antigen CD19 [K06465]
  102438792: leukocyte immunoglobulin-like receptor subfamily A member 5 [K06512]
  102438915: interferon-induced transmembrane protein 2-like [K19831]
  MALT1 (102439304): mucosa-associated lymphoid tissue lymphoma translocation protein 1 [K07369; EC 3.4.22.-]
  AKT3 (102439923): RAC-gamma serine/threonine-protein kinase isoform X1 [K04456; EC 2.7.11.1]
  BANK1 (102440088): B-cell scaffold protein with ankyrin repeats [K26239]
  CD79A (102440148): B-cell antigen receptor complex-associated protein alpha chain [K06506]
  102440354: leukocyte immunoglobulin-like receptor subfamily A member 6 [K06512]
  102440810: LOW QUALITY PROTEIN: leukocyte immunoglobulin-like receptor subfamily A member 5 [K06512]
  PPP3CB (102441003): serine/threonine-protein phosphatase 2B catalytic subunit beta isoform isoform X1 [K04348; EC 3.1.3.16]
  PIK3CB (102441064): phosphatidylinositol 4,5-bisphosphate 3-kinase catalytic subunit beta isoform isoform X1 [K00922; EC 2.7.1.153]
  102441151: leukocyte immunoglobulin-like receptor subfamily A member 3 isoform X1 [K06512]
  102441522: LOW QUALITY PROTEIN: phosphatidylinositol 3-kinase regulatory subunit beta-like [K02649]
  NFATC2 (102441857): LOW QUALITY PROTEIN: nuclear factor of activated T-cells, cytoplasmic 2 [K17332]
  VAV3 (102441944): guanine nucleotide exchange factor VAV3 isoform X1 [K05730]
  102442211: leukocyte immunoglobulin-like receptor subfamily A member 6 [K06512]
  102442357: interferon-induced transmembrane protein 1-like [K19831]
  102442528: leukocyte immunoglobulin-like receptor subfamily A member 6 [K06512]
  102442641: leukocyte immunoglobulin-like receptor subfamily A member 6 [K06512]
  102442760: leukocyte immunoglobulin-like receptor subfamily A member 6 [K06512]
  102442840: leukocyte immunoglobulin-like receptor subfamily A member 6 [K06512]
  102442869: leukocyte immunoglobulin-like receptor subfamily A member 6 [K06512]
  SOS1 (102442926): son of sevenless homolog 1 [K03099]
  102442951: leukocyte immunoglobulin-like receptor subfamily A member 6 [K06512]
  102443166: leukocyte immunoglobulin-like receptor subfamily A member 6 [K06512]
  AKT2 (102443221): RAC-beta serine/threonine-protein kinase [K04456; EC 2.7.11.1]
  102443279: leukocyte immunoglobulin-like receptor subfamily A member 6 [K04456, K06512; EC 2.7.11.1]
  106694413: leukocyte immunoglobulin-like receptor subfamily A member 5 [K06512]
  106694852: leukocyte immunoglobulin-like receptor subfamily A member 5 [K06512]
  106695123: leukocyte immunoglobulin-like receptor subfamily A member 6 [K06512]
  106695382: leukocyte immunoglobulin-like receptor subfamily A member 6 [K06512]
  111823007: leukocyte immunoglobulin-like receptor subfamily A member 6 [K06512]
  111823988: leukocyte immunoglobulin-like receptor subfamily A member 6 [K06512]
  111823989: leukocyte immunoglobulin-like receptor subfamily B member 3 [K06512]
  111823991: leukocyte immunoglobulin-like receptor subfamily A member 3 [K06512]
  111824060: leukocyte immunoglobulin-like receptor subfamily A member 5 [K06512]
  111824061: leukocyte immunoglobulin-like receptor subfamily A member 6 [K06512]
  111824062: leukocyte immunoglobulin-like receptor subfamily A member 6 [K06512]
  111824063: leukocyte immunoglobulin-like receptor subfamily A member 6 [K06512]
  111824267: leukocyte immunoglobulin-like receptor subfamily A member 2 [K06512]
  111824268: leukocyte immunoglobulin-like receptor subfamily B member 3 [K06512]
  111824690: leukocyte immunoglobulin-like receptor subfamily A member 6 [K06512]

[Compounds on the reference map, across all species]
Calcium cation; Diacylglycerol; D-myo-Inositol 1,4,5-trisphosphate; Phosphatidylinositol-3,4,5-trisphosphate

[Related pathways]
  MAPK signaling pathway; Calcium signaling pathway; NF-kappa B signaling pathway; Ubiquitin mediated proteolysis; PI3K-Akt signaling pathway; Complement and coagulation cascades; Regulation of actin cytoskeleton
